D-Amino acid metabolism - Nocardioides jishulii
KEGG pathway noi00470
Organism: Nocardioides jishulii (Prokaryotes > Bacteria > Actinomycetota > Nocardioides)
Derived from the reference map by orthology, which does not show that the pathway is active here.
Only part of this genome's gene assignments is listed here.
Class: Metabolism > Metabolism of other amino acids

## Reactions
L-Alanine <=> D-Alanine (R00401, EC 5.1.1.1). Catalysed by alanine racemase: FCL41_13195.
D-Alanine => D-Alanyl-D-alanine. ATP + 2 D-Alanine <=> ADP + Orthophosphate + D-Alanyl-D-alanine (R01150, EC 6.3.2.4). Catalysed by D-alanine-D-alanine ligase: FCL41_05410.
L-Aspartate <=> D-Aspartate (R00491, EC 5.1.1.13). Catalysed by aspartate racemase: FCL41_02735.
D-Glutamine => D-Glutamate. D-Glutamine + H2O <=> D-Glutamate + Ammonia (R01579, EC 3.5.1.2). Catalysed by glutaminase: glsA (FCL41_04560); phosphoribosylformylglycinamidine synthase subunit PurQ / glutaminase: purQ (FCL41_01635).
D-Glutamate => UDP-N-acetylmuramoyl-L-alanyl-D-glutamate. ATP + UDP-N-acetylmuramoyl-L-alanine + D-Glutamate <=> ADP + Orthophosphate + UDP-N-acetylmuramoyl-L-alanyl-D-glutamate (R02783, EC 6.3.2.9). Catalysed by UDP-N-acetylmuramoylalanine--D-glutamate ligase: FCL41_06285.
D-Phenylalanine => Phenylpyruvate. D-Phenylalanine + H2O + Quinone <=> Phenylpyruvate + Ammonia + Hydroquinone (R01374, EC 1.4.5.1). Catalysed by D-amino-acid dehydrogenase: FCL41_13650.
LL-2,6-Diaminoheptanedioate <=> meso-2,6-Diaminoheptanedioate (R02735, EC 5.1.1.7). Catalysed by diaminopimelate epimerase: FCL41_13970.
meso-2,6-Diaminoheptanedioate => L-Lysine. meso-2,6-Diaminoheptanedioate <=> L-Lysine + CO2 (R00451, EC 4.1.1.20). Catalysed by diaminopimelate decarboxylase: lysA (FCL41_11425).
D-Lysine <=> (2R,5S)-2,5-Diaminohexanoate (R02852, EC 5.4.3.3). Catalysed by beta-lysine 5,6-aminomutase alpha subunit: FCL41_08530; beta-lysine 5,6-aminomutase beta subunit: FCL41_08535.
